Organism: Helianthus annuus
Source: MapMan bin assignment (PLAZA 5.0)

Genes assigned to this bin (14):
HanXRQChr07g0198881, HanXRQChr12g0357811, HanXRQChr04g0115771, HanXRQChr10g0299521, HanXRQChr17g0555471, HanXRQChr14g0450461, HanXRQChr03g0067951, HanXRQChr04g0121911, HanXRQChr09g0266281, HanXRQChr11g0341851, HanXRQChr06g0168041, HanXRQChr15g0480751, HanXRQChr06g0169741, HanXRQChr13g0426211

MapMan bin: Protein modification > phosphorylation > CMGC protein kinase superfamily > protein kinase (GSK)
Identifier: 18.4.3.4
Parent bin: Protein modification > phosphorylation > CMGC protein kinase superfamily
